A0A8I6A8S2
Organism: Rattus norvegicus (translated from human by orthology)
Evidence: text mining, prediction, high-throughput screens or automatic expansion of pathway diagrams; not curated as such by hand
Identifier: A0A8I6A8S2

Text-mined or predicted regulation:
- Transcription factors without a cited paper, each regulates transcription of A0A8I6A8S2: A0A8I5ZMQ8, Egr1, Esr1, Ets1, Fos, Foxa1, Gata3, Mitf, Tal1, Tfap2c, Tp53 [PAZAR, DoRothEA confidence D]; A6JL60 [ENCODE-proximal]